A KEGG organism pathway
Organism: Aquitalea magnusonii (Prokaryotes > Bacteria > Betaproteobacteria > Aquitalea)
The steps and any description are KEGG's general ones. This genome's genes are matched to them by orthology.

Genes:
DLM_4198: D-alanine--D-alanine ligase [K01921; EC 6.3.2.4]
DLM_2650: alanine racemase [K01775; EC 5.1.1.1]
DLM_0105: alanine racemase [K01775; EC 5.1.1.1]
DLM_4192: UDP-N-acetylmuramoylalanyl-D-glutamyl-2,6-diaminopimelate--D-alanyl-D-alanine ligase [K01929; EC 6.3.2.10]
DLM_4193: phospho-N-acetylmuramoyl-pentapeptide-transferase [K01000; EC 2.7.8.13]
DLM_4196: UDP-N-acetylglucosamine--N-acetylmuramyl-(pentapeptide) pyrophosphoryl-undecaprenol N-acetylglucosamine transferase [K02563; EC 2.4.1.227]

This pathway is Vancomycin resistance - Aquitalea magnusonii.
KEGG pathway amah01502
Class: Human Diseases > Drug resistance: antimicrobial

Vancomycin (VCM) is a glycopeptide antibiotic agent that inhibits the synthesis of peptidolgycan in the production of bacterial cell walls. It is active in most Gram-positive bacteria and acts by binding to the D-Ala-D-Ala C-terminus of pentapeptide, thus blocking the addition of subunits to the peptidoglycan backbone. The resistance to VCM was first described among enterococci in the late 1980s in Europe. Subsequently, vancomycin-resistant enteococci (VRE) have been observed in many countries. The genes encoding resistance are carried on plasmids that can tranfer themselves from cell to cell and on tranponsons that can jump from plamids to the chromosome. Up to now, at least six resistance operon types are characterized, namely VanA, VanB, VanC, VanD, VanE and VanG. The VanA and VanB operons are detected on plasmids or in the chromosome, whereas the rest are found in the chromosome. In addition, Streptomyces, which is non-pathogenic, non-glycopeptide-producing actinomycete, also shows high-level resistance to VCM. In Streptomyces, novel genes (vanK and vanJ) are characterized with no counterparts found in the resistance clusters of pathogenic bacteria. The expression of vancomycin resistance pathway is induced by the VanS-VanR two component system, and D-Ala-D-Lac or D-Ala-D-Ser dipsipeptides are formed in place of D-Ala-D-Ala dipeptide. Thus, VCM cannot bind to pentadepsipeptide[D-Lac] or pentadepsipeptide[D-Ser]. The D-Ala-D-Lac variation shows high levels of resistance to VCM, especially in VanA type, wheras the D-Ala-D-Ser variation shows low levels of resistance. The modified pepidoglycan can interact with cross-linking enzymes (PBPs), thus cell wall is successfully formed.
